DTTP biosynthesis in Methyloradius palustris

Class: Pyrimidine metabolism. Proteins placed by automatic annotation (unreviewed entries).

Member: thymidylate synthase (EC 2.1.1.45). Genes: thyA (ZMTM_16400, A0A8D5GBT4)
  dUMP + (6R)-5,10-methylene-5,6,7,8-tetrahydrofolate = 7,8-dihydrofolate + dTMP [RHEA:12104]
